L-rhamnose metabolism in Faunimonas pinastri

Class: Carbohydrate metabolism. Proteins placed by automatic annotation (unreviewed entries).

Member: L-rhamnose mutarotase (EC 5.1.3.32). Genes: rhaM (SAMN05216548_11747, A0A1H9NU73)
  alpha-L-rhamnose = beta-L-rhamnose [RHEA:25584]
